Organism: Anaerocolumna aminovalerica. Proteins placed by automatic annotation (unreviewed entries).

Sub-pathway: S-adenosylmethioninamine from S-adenosyl-L-methionine
Step 1 of 1: adenosylmethionine decarboxylase (EC 4.1.1.50). Genes: speD (SAMN04489757_104142, A0A1I5D0H6)
  S-adenosyl-L-methionine + H(+) = S-adenosyl 3-(methylsulfanyl)propylamine + CO2 [RHEA:15981]

Pathway: S-adenosylmethioninamine biosynthesis (amine and polyamine biosynthesis) in Anaerocolumna aminovalerica.
